Organism: Mus musculus (translated from human by orthology)
Evidence: text mining, prediction, high-throughput screens or automatic expansion of pathway diagrams; not curated as such by hand

Text-mined or predicted regulation:
Transcription factors without a cited paper, each regulates transcription of [this gene product]: Cebpa, Ctcf, E2f1, Egr1, Ets1, Foxa1, Hnf4a, Tfap2c, Vdr, Znf263 [PAZAR, DoRothEA confidence D]

Target: Ttbk1
Identifier: Q6PCN3
Protein name: Tau-tubulin kinase 1